Organism: Clostridium saccharoperbutylacetonicum N1-4(HMT). Proteins placed by automatic annotation (unreviewed entries).

Member: thymidylate synthase (EC 2.1.1.45). Genes: thyA (Cspa_c56240, M1N7K0)
  dUMP + (6R)-5,10-methylene-5,6,7,8-tetrahydrofolate = 7,8-dihydrofolate + dTMP [RHEA:12104]

Pathway: dTTP biosynthesis (pyrimidine metabolism) in Clostridium saccharoperbutylacetonicum N1-4(HMT).
